Glycosphingolipid biosynthesis - lacto and neolacto series - Aquarana catesbeiana (American bullfrog)
KEGG pathway acat00601
Organism: Aquarana catesbeiana (American bullfrog) (Eukaryotes > Animals > Amphibians > Anura)
The steps and any description are KEGG's general ones. This genome's genes are matched to them by orthology.
Class: Metabolism > Glycan biosynthesis and metabolism

[Glycosphingolipid biosynthesis, lacto-series, LacCer => Lc4Cer (module M00070, complete in this genome)]
1) Lactosylceramide => Lc3Cer. UDP-N-acetyl-D-glucosamine + Lactosylceramide <=> UDP + Lc3Cer (R05971, EC 2.4.1.206). Catalysed by beta-1,3-N-acetylglucosaminyltransferase 5: B3GNT5 (141139803).
2) Lc3Cer => Lc4Cer. UDP-D-galactose + Lc3Cer <=> UDP + Lc4Cer (R06006, EC 2.4.1.86). Catalysed by beta-1,3-galactosyltransferase 1: B3GALT1 (141147025).

[Further reactions]
Lc3Cer => Paragloboside. UDP-D-galactose + Lc3Cer <=> UDP + Paragloboside (R05977, EC 2.4.1.275, 2.4.1.-). Catalysed by beta-1,4-galactosyltransferase 1: B4GALT1 (141107782), 141108078, 141108094, 141108133, 141108677; beta-1,4-galactosyltransferase 2: B4GALT2 (141103906); beta-1,4-galactosyltransferase 3: 141110387, 141116389, B4GALT3 (141116818), 141129379; beta-1,4-galactosyltransferase 4: 141129377, 141129378.
Lc4Cer => 3'-isoLM1. CMP-N-acetylneuraminate + Lc4Cer <=> CMP + 3'-isoLM1 (R06153, EC 2.4.3.6). Catalysed by N-acetyllactosaminide alpha-2,3-sialyltransferase (sialyltransferase 6): ST3GAL3 (141103871).
3'-isoLM1 => Fuc-3'-isoLM1. GDP-L-fucose + 3'-isoLM1 <=> GDP + Fuc-3'-isoLM1 (R06165, EC 2.4.1.65). Catalysed by galactoside 3(4)-fucosyltransferase 3: 141130127.
Lc4Cer => Fuc-Lc4Cer. GDP-L-fucose + Lc4Cer <=> GDP + Fuc-Lc4Cer (R06155, EC 2.4.1.65). Catalysed by galactoside 3(4)-fucosyltransferase 3: 141130127.
Lc4Cer => IV2Fuc-Lc4Cer. GDP-L-fucose + Lc4Cer <=> GDP + IV2Fuc-Lc4Cer (R06156, EC 2.4.1.69). Catalysed by galactoside 2-L-fucosyltransferase 1/2: 141110706.
IV2Fuc-Lc4Cer => IV2Fuc,III4Fuc-Lc4Cer. GDP-L-fucose + IV2Fuc-Lc4Cer <=> GDP + IV2Fuc,III4Fuc-Lc4Cer (R06163, EC 2.4.1.65). Catalysed by galactoside 3(4)-fucosyltransferase 3: 141130127.
IV2Fuc-Lc4Cer => Type IA glycolipid. UDP-N-acetyl-D-galactosamine + IV2Fuc-Lc4Cer <=> UDP + Type IA glycolipid (R06167, EC 2.4.1.40). Catalysed by histo-blood group ABO system transferase: 141103610, 141103612, 141108365, 141108403, 141108406, ABO (141108992).
Type IA glycolipid => ALeb glycolipid. GDP-L-fucose + Type IA glycolipid <=> GDP + ALeb glycolipid (R06162, EC 2.4.1.65). Catalysed by galactoside 3(4)-fucosyltransferase 3: 141130127.
IV2Fuc-Lc4Cer => Type IB glycolipid. UDP-D-galactose + IV2Fuc-Lc4Cer <=> UDP + Type IB glycolipid (R06168, EC 2.4.1.37). Catalysed by histo-blood group ABO system transferase: 141103610, 141103612, 141108365, 141108403, 141108406, ABO.
Type IB glycolipid => BLeb glycolipid. GDP-L-fucose + Type IB glycolipid <=> GDP + BLeb glycolipid (R06164, EC 2.4.1.65). Catalysed by galactoside 3(4)-fucosyltransferase 3: 141130127.
(Gal)3 (Glc)1 (GlcNAc)1 (Cer)1 => Type IB glycolipid. GDP-L-fucose + G00038 <=> GDP + Type IB glycolipid (R06170, EC 2.4.1.69). Catalysed by galactoside 2-L-fucosyltransferase 1/2: 141110706.
Paragloboside => nLc5Cer. UDP-N-acetyl-D-glucosamine + Paragloboside <=> UDP + nLc5Cer (R05975, EC 2.4.1.149). Catalysed by N-acetyllactosaminide beta-1,3-N-acetylglucosaminyltransferase: B3GNT2 (141140724).
nLc5Cer => nLc6Cer. UDP-D-galactose + nLc5Cer <=> UDP + nLc6Cer (R06033, EC 2.4.1.-). Catalysed by beta-1,4-galactosyltransferase 1: B4GALT1, 141108078, 141108094, 141108133, 141108677; beta-1,4-galactosyltransferase 3: 141110387, 141116389, B4GALT3, 141129379; beta-1,4-galactosyltransferase 4: 141129377, 141129378.
nLc6Cer => nLc7Cer. UDP-N-acetyl-D-glucosamine + nLc6Cer <=> UDP + nLc7Cer (R05974, EC 2.4.1.149). Catalysed by N-acetyllactosaminide beta-1,3-N-acetylglucosaminyltransferase: B3GNT2.
nLc6Cer => VI2Fuc-nLc6. GDP-L-fucose + nLc6Cer <=> GDP + VI2Fuc-nLc6 (R06035, EC 2.4.1.69). Catalysed by galactoside 2-L-fucosyltransferase 1/2: 141110706.
VI2Fuc-nLc6 => (Gal)3 (Glc)1 (GlcNAc)2 (LFuc)2 (Cer)1. GDP-L-fucose + VI2Fuc-nLc6 <=> GDP + G00081 (R06076, EC 2.4.1.152, 2.4.1.65). Catalysed by galactoside 3(4)-fucosyltransferase 3: 141130127; 4-galactosyl-N-acetylglucosaminide 3-alpha-L-fucosyltransferase: FUT9 (141140119); galactoside alpha-1,3-fucosyltransferase 6: 141112992.
(Gal)3 (Glc)1 (GlcNAc)2 (LFuc)2 (Cer)1 => Trifucosyl Lewis y. GDP-L-fucose + G00081 <=> GDP + Trifucosyl Lewis y (R06227, EC 2.4.1.152, 2.4.1.65). Catalysed by galactoside 3(4)-fucosyltransferase 3: 141130127; 4-galactosyl-N-acetylglucosaminide 3-alpha-L-fucosyltransferase: FUT9; galactoside alpha-1,3-fucosyltransferase 6: 141112992.
VI2Fuc-nLc6 => (Gal)4 (Glc)1 (GlcNAc)2 (LFuc)1 (Cer)1. UDP-D-galactose + VI2Fuc-nLc6 <=> UDP + G00083 (R06190, EC 2.4.1.37). Catalysed by histo-blood group ABO system transferase: 141103610, 141103612, 141108365, 141108403, 141108406, ABO.
VI2Fuc-nLc6 => (Gal)3 (GalNAc)1 (Glc)1 (GlcNAc)2 (LFuc)1 (Cer)1. UDP-N-acetyl-D-galactosamine + VI2Fuc-nLc6 <=> UDP + G00072 (R06193, EC 2.4.1.40). Catalysed by histo-blood group ABO system transferase: 141103610, 141103612, 141108365, 141108403, 141108406, ABO.
nLc6Cer => VI3NeuAc-nLc6Cer. CMP-N-acetylneuraminate + nLc6Cer <=> CMP + VI3NeuAc-nLc6Cer (R06037, EC 2.4.3.6). Catalysed by N-acetyllactosaminide alpha-2,3-sialyltransferase (sialyltransferase 10): ST3GAL6 (141129151).
nLc6Cer => V3Fuc-nLc6Cer. GDP-L-fucose + nLc6Cer <=> GDP + V3Fuc-nLc6Cer (R06038, EC 2.4.1.152, 2.4.1.65). Catalysed by galactoside 3(4)-fucosyltransferase 3: 141130127; 4-galactosyl-N-acetylglucosaminide 3-alpha-L-fucosyltransferase: FUT9; galactoside alpha-1,3-fucosyltransferase 6: 141112992.
V3Fuc-nLc6Cer => V3Fuc,III3Fuc-nLc6Cer. GDP-L-fucose + V3Fuc-nLc6Cer <=> GDP + V3Fuc,III3Fuc-nLc6Cer (R06221, EC 2.4.1.152, 2.4.1.65). Catalysed by galactoside 3(4)-fucosyltransferase 3: 141130127; 4-galactosyl-N-acetylglucosaminide 3-alpha-L-fucosyltransferase: FUT9; galactoside alpha-1,3-fucosyltransferase 6: 141112992.
nLc6Cer => (Gal)3 (Glc)1 (GlcNAc)3 (Cer)1. UDP-N-acetyl-D-glucosamine + nLc6Cer <=> UDP + G00077 (R06189, EC 2.4.1.150). Catalysed by N-acetyllactosaminide beta-1,6-N-acetylglucosaminyltransferase: 141144920, GCNT2 (141144921).
nLc6Cer => III3Fuc-nLc6Cer. GDP-L-fucose + nLc6Cer <=> GDP + III3Fuc-nLc6Cer (R06230, EC 2.4.1.152, 2.4.1.65). Catalysed by galactoside 3(4)-fucosyltransferase 3: 141130127; 4-galactosyl-N-acetylglucosaminide 3-alpha-L-fucosyltransferase: FUT9; galactoside alpha-1,3-fucosyltransferase 6: 141112992.
IV3Gala-nLc4-Cer => Type II B antigen. GDP-L-fucose + IV3Gala-nLc4-Cer <=> GDP + Type II B antigen (R06027, EC 2.4.1.-). Catalysed by galactoside 2-L-fucosyltransferase 1/2: 141110706.
Type II B antigen => III3,IV2Fuca,IV3Gala-nLc4-Cer. Type II B antigen + GDP-L-fucose <=> III3,IV2Fuca,IV3Gala-nLc4-Cer + GDP (R13174, EC 2.4.1.65). Catalysed by galactoside 3(4)-fucosyltransferase 3: 141130127.
Paragloboside => IV2Fuc-nLc4Cer. GDP-L-fucose + Paragloboside <=> GDP + IV2Fuc-nLc4Cer (R06024, EC 2.4.1.69). Catalysed by galactoside 2-L-fucosyltransferase 1/2: 141110706.
IV2Fuc-nLc4Cer => Type II B antigen. UDP-D-galactose + IV2Fuc-nLc4Cer <=> UDP + Type II B antigen (R06029, EC 2.4.1.37). Catalysed by histo-blood group ABO system transferase: 141103610, 141103612, 141108365, 141108403, 141108406, ABO.
IV2Fuc-nLc4Cer => III3,IV2Fuc-nLc4Cer. GDP-L-fucose + IV2Fuc-nLc4Cer <=> GDP + III3,IV2Fuc-nLc4Cer (R06095, EC 2.4.1.152, 2.4.1.65). Catalysed by galactoside 3(4)-fucosyltransferase 3: 141130127; 4-galactosyl-N-acetylglucosaminide 3-alpha-L-fucosyltransferase: FUT9; galactoside alpha-1,3-fucosyltransferase 6: 141112992.
IV2Fuc-nLc4Cer => Type II A antigen. UDP-N-acetyl-D-galactosamine + IV2Fuc-nLc4Cer <=> UDP + Type II A antigen (R06187, EC 2.4.1.40). Catalysed by histo-blood group ABO system transferase: 141103610, 141103612, 141108365, 141108403, 141108406, ABO.
Type II A antigen => III3,IV2Fuca,IV3GalNAca-nLc4-Cer. Type II A antigen + GDP-L-fucose <=> III3,IV2Fuca,IV3GalNAca-nLc4-Cer + GDP (R13173, EC 2.4.1.65). Catalysed by galactoside 3(4)-fucosyltransferase 3: 141130127.
Paragloboside => III3Fuc-nLc4Cer. GDP-L-fucose + Paragloboside <=> GDP + III3Fuc-nLc4Cer (R06025, EC 2.4.1.152, 2.4.1.65). Catalysed by galactoside 3(4)-fucosyltransferase 3: 141130127; 4-galactosyl-N-acetylglucosaminide 3-alpha-L-fucosyltransferase: FUT9; galactoside alpha-1,3-fucosyltransferase 6: 141112992.
Paragloboside => Sialyl-3-paragloboside. CMP-N-acetylneuraminate + Paragloboside <=> CMP + Sialyl-3-paragloboside (R06026, EC 2.4.3.6). Catalysed by N-acetyllactosaminide alpha-2,3-sialyltransferase (sialyltransferase 10): ST3GAL6.
Sialyl-3-paragloboside => 3',8'-LD1. CMP-N-acetylneuraminate + Sialyl-3-paragloboside <=> CMP + 3',8'-LD1 (R06032, EC 2.4.3.8). Catalysed by alpha-N-acetylneuraminate alpha-2,8-sialyltransferase (sialyltransferase 8A): ST8SIA1 (141132701).
Sialyl-3-paragloboside => IV3NeuAc,III3Fuc-nLc4Cer. GDP-L-fucose + Sialyl-3-paragloboside <=> GDP + IV3NeuAc,III3Fuc-nLc4Cer (R06075, EC 2.4.1.65, 2.4.1.-). Catalysed by galactoside 3(4)-fucosyltransferase 3: 141130127; galactoside alpha-1,3-fucosyltransferase 6: 141112992; galactoside alpha-1,3-fucosyltransferase 7: FUT7 (141108378).
Sialyl-3-paragloboside => IV4GalNAcb-SPG ganglioside. Sialyl-3-paragloboside + UDP-N-acetyl-D-galactosamine <=> IV4GalNAcb-SPG ganglioside + UDP (R13169, EC 2.4.1.165). Catalysed by beta-1,4-N-acetylgalactosaminyltransferase 2: 141113338.
Paragloboside => IV4Gala-nLc4-Cer. UDP-D-galactose + Paragloboside <=> UDP + IV4Gala-nLc4-Cer (R11375, EC 2.4.1.228). Catalysed by lactosylceramide 4-alpha-galactosyltransferase: A4GALT (141132814).
Gal-TypeIIA glycolipid => Type IIIH glycolipid. GDP-L-fucose + Gal-TypeIIA glycolipid <=> GDP + Type IIIH glycolipid (R06031, EC 2.4.1.69). Catalysed by galactoside 2-L-fucosyltransferase 1/2: 141110706.
Type IIIH glycolipid => Type IIIA glycolipid. UDP-N-acetyl-D-galactosamine + Type IIIH glycolipid <=> UDP + Type IIIA glycolipid (R06197, EC 2.4.1.40). Catalysed by histo-blood group ABO system transferase: 141103610, 141103612, 141108365, 141108403, 141108406, ABO.
nLc8Cer => (Gal)4 (Glc)1 (GlcNAc)3 (LFuc)1 (Cer)1. GDP-L-fucose + nLc8Cer <=> GDP + G00084 (R06039, EC 2.4.1.152, 2.4.1.65). Catalysed by galactoside 3(4)-fucosyltransferase 3: 141130127; 4-galactosyl-N-acetylglucosaminide 3-alpha-L-fucosyltransferase: FUT9; galactoside alpha-1,3-fucosyltransferase 6: 141112992.
(Gal)4 (Glc)1 (GlcNAc)3 (LFuc)1 (Cer)1 => (Gal)4 (Glc)1 (GlcNAc)3 (LFuc)2 (Cer)1. GDP-L-fucose + G00084 <=> GDP + G00085 (R06222, EC 2.4.1.152, 2.4.1.65). Catalysed by galactoside 3(4)-fucosyltransferase 3: 141130127; 4-galactosyl-N-acetylglucosaminide 3-alpha-L-fucosyltransferase: FUT9; galactoside alpha-1,3-fucosyltransferase 6: 141112992.
(Gal)4 (Glc)1 (GlcNAc)3 (LFuc)2 (Cer)1 => (Gal)4 (Glc)1 (GlcNAc)3 (LFuc)3 (Cer)1. GDP-L-fucose + G00085 <=> GDP + G00086 (R06224, EC 2.4.1.152, 2.4.1.65). Catalysed by galactoside 3(4)-fucosyltransferase 3: 141130127; 4-galactosyl-N-acetylglucosaminide 3-alpha-L-fucosyltransferase: FUT9; galactoside alpha-1,3-fucosyltransferase 6: 141112992.
(Gal)4 (GalNAc)1 (Glc)1 (GlcNAc)2 (LFuc)1 (Cer)1 => (Gal)4 (GalNAc)1 (Glc)1 (GlcNAc)2 (LFuc)2 (Cer)1. GDP-L-fucose + G00073 <=> GDP + G00074 (R06041, EC 2.4.1.69). Catalysed by galactoside 2-L-fucosyltransferase 1/2: 141110706.
(Gal)4 (GalNAc)1 (Glc)1 (GlcNAc)2 (LFuc)2 (Cer)1 => Type IIIAb. UDP-N-acetyl-D-galactosamine + G00074 <=> UDP + Type IIIAb (R06191, EC 2.4.1.40). Catalysed by histo-blood group ABO system transferase: 141103610, 141103612, 141108365, 141108403, 141108406, ABO.
GDP-L-fucose + iso-nLc8Cer <=> GDP + Monofucosyllactoisooctaosylceramide (R06085, EC 2.4.1.69). Catalysed by galactoside 2-L-fucosyltransferase 1/2: 141110706.
GDP-L-fucose + Monofucosyllactoisooctaosylceramide <=> GDP + G00079 (R06086, EC 2.4.1.69). Catalysed by galactoside 2-L-fucosyltransferase 1/2: 141110706.
GDP-L-fucose + iso-nLc8Cer <=> GDP + Monofucosyllactoisooctaosylceramide (R06089, EC 2.4.1.69). Catalysed by galactoside 2-L-fucosyltransferase 1/2: 141110706.
GDP-L-fucose + Monofucosyllactoisooctaosylceramide <=> GDP + G00079 (R06090, EC 2.4.1.69). Catalysed by galactoside 2-L-fucosyltransferase 1/2: 141110706.

[Modules complete in this genome]
Glycosphingolipid biosynthesis, lacto-series, LacCer => Lc4Cer (M00070)
Glycosphingolipid biosynthesis, neolacto-series, LacCer => nLc4Cer (M00071)
